MapMan bin: Solute transport > carrier-mediated transport > MFS superfamily > solute transporter (UNE2)
Species: Spirodela polyrhiza
Database: MapMan bin assignment (MapMan store resource 545)
Identifier: 24.2.2.17
Parent bin: Solute transport > carrier-mediated transport > MFS superfamily

Genes assigned to this bin (2):
- spipo15g0010800
- spipo2g0100500
